Organism: Oryza sativa Kitaake
Source: MapMan bin assignment (PLAZA 5.0)

Genes assigned to this bin (1):
- OsKitaake01g252900

MapMan bin: Protein biosynthesis > organelle machinery > plastidial ribosome > large ribosomal subunit proteome > component psRPL31
Identifier: 17.7.2.1.26
Parent bin: Protein biosynthesis > organelle machinery > plastidial ribosome > large ribosomal subunit proteome
